Organism: Mus musculus (translated from human by orthology)
Evidence: text mining, prediction, high-throughput screens or automatic expansion of pathway diagrams; not curated as such by hand

Text-mined or predicted regulation:
Nr1h3 (Oxysterols receptor LXR-alpha) represses transcription of [this gene product] [ExTRI, GEREDB, TFactS, DoRothEA confidence D; PMID 12697904, 16256938, 19258656, 23633563]
Nr1h2 (Oxysterols receptor LXR-beta) represses transcription of [this gene product] [GEREDB, TFactS, DoRothEA confidence D; PMID 16256938, 19258656]
Rora (Nuclear receptor ROR-alpha) induces transcription of [this gene product] [ExTRI; PMID 19887649, 21818335]
Cebpb (CCAAT/enhancer-binding protein beta) induces transcription of [this gene product] [ENCODE-distal, ExTRI; PMID 15388792]
Creb3l3 (Cyclic AMP-responsive element-binding protein 3-like protein 3) induces transcription of [this gene product] [ARACNe-GTEx, GEREDB, KEGG, DoRothEA confidence D; PMID 20374965]
Dnmt1 (DNA (cytosine-5)-methyltransferase 1) induces transcription of [this gene product] [ExTRI; PMID 18563384]
Elf1 (ETS-related transcription factor Elf-1) induces transcription of [this gene product] [ExTRI; PMID 9685358]
Esr1 (Estrogen receptor) induces transcription of [this gene product] [ExTRI, PAZAR, DoRothEA confidence D; PMID 12373635]
Hif1a (Hypoxia-inducible factor 1-alpha) induces transcription of [this gene product] [ExTRI; PMID 19074414]
Myc (Myc proto-oncogene protein) induces transcription of [this gene product] [ENCODE-distal, GEREDB; PMID 12480946]
Ncoa2 (Nuclear receptor coactivator 2) induces transcription of [this gene product] [GEREDB; PMID 19039140]
Nr0b1 (Nuclear receptor subfamily 0 group B member 1) represses transcription of [this gene product] [ExTRI, GEREDB; PMID 19651776]
Nr4a1 (Nuclear receptor subfamily 4 group A member 1) induces transcription of [this gene product] [ExTRI; PMID 24647738]
Onecut1 (Hepatocyte nuclear factor 6) induces transcription of [this gene product] [ExTRI; PMID 18459945]
Spi1 (Transcription factor PU.1) induces transcription of [this gene product] [ENCODE-distal, ExTRI; PMID 10960473]
Usf1 (Upstream stimulatory factor 1) represses transcription of [this gene product] [ENCODE-distal, ExTRI, GEREDB; PMID 19720831]
Transcription factors without a cited paper, each regulates transcription of [this gene product]: Ccnt2, Chd2, Ctcf, E2f6, Ets1, Gabpa, Gata1, Gata2, Hdac2, Hmgn3, Jun, Junb, Mafk, Max, Mxi1, Rad21, Smarca4, Smc3, Tal1, Tbp, Yy1 [ENCODE-distal]; Egr1 [ENCODE-distal, PAZAR, DoRothEA confidence D]; Ep300, Jund [ENCODE-distal, ENCODE-proximal]; Gata3 [PAZAR, DoRothEA confidence D]; Hhex, Mybl2 [ReMap, DoRothEA confidence D]; Rxra, Sp1 [ENCODE-proximal]

Target: G6pc1
Identifier: P35576
Protein name: Glucose-6-phosphatase catalytic subunit 1